Alanine and Aspartate Metabolism in Acidibacillus ferrooxidans SLC66
Subsystem of EMBL GEMs Acidibacillus ferrooxidans SLC66, a genome-scale metabolic model of Acidibacillus ferrooxidans SLC66. It holds 6 reactions and 10 genes.
The model file names no subsystems; reactions are grouped by the subsystem or pathway that their identifiers have in BiGG, VMH, KEGG or MetaCyc, so a group may be only a fragment of its pathway.

- L-Alanine ⇌ D-Alanine in the cytosol. Alanine racemase (EC 5.1.1.1), encoded by WP_067564368.1.
- 2-Oxoglutarate + L-Alanine ⇌ L-Glutamate + Pyruvate in the cytosol. L-alanine transaminase (EC 2.6.1.2), encoded by WP_067564163.1 or WP_079290985.1.
- 2-Oxoglutarate + L-Aspartate ⇌ L-Glutamate + Oxaloacetate in the cytosol. Aspartate transaminase (EC 2.6.1.1), encoded by WP_067562597.1 or WP_067564717.1 or WP_082806857.1.
- L-Aspartate + ATP + L-Glutamine + H2O → AMP + L-Asparagine + L-Glutamate + H+ + Diphosphate in the cytosol. Asparagine synthase (glutamine-hydrolysing) (EC 6.3.5.4), encoded by WP_067563248.1 or WP_067563932.1.
- L-Aspartate + H2O + O2 → Hydrogen peroxide + Ammonium + Oxaloacetate in the cytosol. L-aspartate oxidase (EC 1.4.3.2), encoded by WP_067561737.1.
- L-Aspartate → Fumarate + Ammonium in the cytosol. L-aspartase (EC 4.3.1.1), encoded by WP_082806824.1.